Pathway: mRNA surveillance pathway - Artemia franciscana
KEGG pathway afra03015
Organism: Artemia franciscana (Eukaryotes > Animals > other Arthropods > Crustaceans)
Projected from a reference pathway through KEGG orthologs, so not all of it need apply to this organism.
Only part of this genome's gene assignments is listed here.
Class: Genetic Information Processing > Translation

## Interactions and regulation (reference wiring, genes placed by orthology)
  Cbp80 binds Cbp20 and 136031406 [UPF1]/136031486 [UPF1].
  The complex of 136025837 [FIP1L1] + Cpsf73 + CPSF2 + CPSF1 + Clp binds the complex of Wdr33 + 136029346 [PPP1C]/136032462 [PPP1C]/136033764 [PPP1C] + Ssu72.
  136036645 [NXF] binds Nxt1.
  136028746 [SYMPK] binds the complex of 136036717 [CSTF1] + CstF64 + su(f).
  Rbp6/136027253 [MSI]/136035481 [MSI] binds pAbp.
  eRF1 binds the complex of 136031406 [UPF1]/136031486 [UPF1] + Upf2.
  The complex of 136031406 [UPF1]/136031486 [UPF1] + Upf2 binds eRF3.
  eRF3 binds pAbp.
  nonC binds mts group (mts, tws, wrd, Pp2A-29B, 136037180 [PPP2R3]) and 136037179 [SMG7].
  nonC activates 136031406 [UPF1]/136031486 [UPF1] by phosphorylation and binding.
  136037179 [SMG7] binds 136031406 [UPF1]/136031486 [UPF1].
  mts group binds 136025818 [SMG6].
  136025818 [SMG6] binds 136031406 [UPF1]/136031486 [UPF1].

## Genes
  136031728: mRNA cap guanine-N7 methyltransferase-like [K00565; EC 2.1.1.56]
  136038562: mRNA cap guanine-N7 methyltransferase-like [K00565; EC 2.1.1.56]
  eRF1 (136027311): peptide chain release factor subunit 1 [K03265]
  eRF3 (136039956): peptide chain release factor subunit 3 [K03267]
  Pp2A-29B (136030467): serine/threonine-protein phosphatase 2A regulatory subunit A [K03456]
  tws (136029988): serine/threonine-protein phosphatase 2A regulatory subunit B [K04354]
  mts (136036252): serine\/threonine-protein phosphatase 2A catalytic subunit beta isoform [K04382; EC 3.1.3.16]
  136028746: symplekin [K06100]
  136029346: serine\/threonine-protein phosphatase PP1-beta catalytic subunit [K06269; EC 3.1.3.16]
  136032462: serine\/threonine-protein phosphatase PP1-like [K06269; EC 3.1.3.16]
  136033764: serine\/threonine-protein phosphatase alpha-2 isoform [K06269; EC 3.1.3.16]
  nonC (136039527): serine\/threonine-protein kinase SMG1-like [K08873; EC 2.7.11.1]
  136025818: protein SMG6 [K11124; EC 3.1.-.-]
  136037180: serine/threonine-protein phosphatase 2A regulatory subunit B'' subunit alpha-like [K11583]
  wrd (136027175): serine/threonine-protein phosphatase 2A 56 kDa regulatory subunit gamma isoform-like [K11584]
  Hel25E (136030982): ATP-dependent RNA helicase WM6-like [K12812; EC 5.6.2.7]
  136037505: RNA-binding protein 8A-like [K12876]
  136037963: RNA-binding protein 8A-like isoform X1 [K12876]
  mago (136034730): protein mago nashi [K12877]
  Cbp80 (136039210): nuclear cap-binding protein subunit 1 [K12882]
  Cbp20 (136037165): nuclear cap-binding protein subunit 2 [K12883]
  136028961: eukaryotic initiation factor 4A-III [K13025; EC 5.6.2.7]
  136041581: RNA-binding protein FUS [K13098]
  pAbp (136030421): polyadenylate-binding protein [K13126]
  136030378: mRNA-capping enzyme-like isoform X1 [K13917; EC 2.7.7.50, 3.6.1.74]
  136035593: uncharacterized protein LOC136035593 [K13917; EC 2.7.7.50, 3.6.1.74]
  136036645: nuclear RNA export factor 1-like [K14284]
  Nxt1 (136041792): NTF2-related export protein 1/2 [K14285]
  Pym (136030067): partner of Y14 and mago [K14294]
  Bin1 (136039326): histone deacetylase complex subunit SAP18 [K14324]
  RnpS1 (136039913): RNA-binding protein with serine-rich domain 1 [K14325]
  136031406: regulator of nonsense transcripts 1-like isoform X1 [K14326; EC 5.6.2.5, 5.6.2.3]
  136031486: regulator of nonsense transcripts 1-like [K14326; EC 5.6.2.5, 5.6.2.3]
  Upf2 (136026682): regulator of nonsense transcripts 2 [K14327]
  136026805: poly(A) polymerase type 3-like [K14376; EC 2.7.7.19]
  136027780: poly(A) polymerase type 3-like [K14376; EC 2.7.7.19]
  136039947: poly(A) polymerase type 3-like isoform X1 [K14376; EC 2.7.7.19]
  Cpsf5 (136028015): cleavage and polyadenylation specificity factor subunit 5 [K14397]
  cbc (136041303): protein CLP1 homolog isoform X1 [K14399; EC 2.7.1.78]
  CPSF1 (136033722): cleavage and polyadenylation specificity factor subunit 1 [K14401]
  CPSF2 (136027315): cleavage and polyadenylation specificity factor subunit 2 [K14402]
  Cpsf73 (136039484): cleavage and polyadenylation specificity factor subunit 3 [K14403; EC 3.1.27.-]
  Clp (136040079): cleavage and polyadenylation specificity factor subunit 4 [K14404]
  136025837: pre-mRNA 3'-end-processing factor FIP1 [K14405]
  136036717: cleavage stimulation factor subunit 1 [K14406]
  CstF64 (136039466): cleavage stimulation factor subunit 2 [K14407]
  su(f) (136027338): cleavage stimulation factor subunit 3 [K14408]
  136037179: protein SMG7 [K14409]
  136027253: heterogeneous nuclear ribonucleoprotein 27C-like isoform X1 [K14411]
  Rbp6 (136033647): RNA-binding protein Musashi homolog 1-like [K14411]
  136035481: RNA-binding protein Musashi homolog 1-like isoform X1 [K14411]
  HBS1 (136034778): elongation factor 1 alpha-like protein [K14416]
  Wdr33 (136025962): polyadenylation factor subunit 2 [K15542]
  Ssu72 (136041759): RNA polymerase II subunit A C-terminal domain phosphatase SSU72-like [K15544; EC 3.1.3.16]
  Dbp80 (136029990): ATP-dependent RNA helicase DDX19A-like [K18655; EC 5.6.2.7]
  136034135: ATP-dependent RNA helicase DDX19A-like [K18655; EC 5.6.2.7]
  136035536: ATP-dependent RNA helicase DDX19A-like [K18655; EC 5.6.2.7]
